Selenocysteinyl-tRNA(Sec) biosynthesis in Thermoactinomyces intermedius

Class: Aminoacyl-tRNA biosynthesis. Proteins placed by automatic annotation (unreviewed entries).

Sub-pathway: L-seryl-tRNA(Sec) from L-serine and tRNA(Sec)
Step 1 of 1: serine--tRNA ligase (EC 6.1.1.11). Genes: serS (I8U20_13565, A0A8I1ABN8)
  tRNA(Ser) + L-serine + ATP = L-seryl-tRNA(Ser) + AMP + diphosphate + H(+) [RHEA:12292]
  tRNA(Sec) + L-serine + ATP = L-seryl-tRNA(Sec) + AMP + diphosphate + H(+) [RHEA:42580]
